Gut microbiome atlas model msp_1010: Citrate cycle (TCA cycle)
Organism: unclassified Lachnospiraceae (metagenomic species pangenome msp_1010)
7 reactions.
The model file names no subsystems; reactions are grouped by the subsystem or pathway that their identifiers have in BiGG, VMH, KEGG or MetaCyc, so a group may be only a fragment of its pathway.

1. Pyruvate:carbon-dioxide ligase (ADP-forming), EC 6.4.1.1
   ATP + Pyruvate + H2CO3 <=> ADP + Phosphate + Oxaloacetate + H+  (cytosol)

2. Isocitrate:NAD+ oxidoreductase (decarboxylating), EC 1.1.1.41, 1.1.1.286
   NAD + Isocitrate => NADH + CO2 + 2-Oxoglutarate  (cytosol)

3. 2-oxoglutarate:ferredoxin oxidoreductase (decarboxylating), EC 1.2.7.3
   CoA + 2-Oxoglutarate + 2 Oxidizedferredoxin => CO2 + 2 H+ + Succinyl-CoA + 2 Reducedferredoxin  (cytosol)

4. (S)-Malate hydro-lyase, EC 4.2.1.2
   L-Malate <=> H2O + Fumarate  (cytosol)

5. Succinate:ubiquinone oxidoreductase, EC 1.3.5.1
   Succinate + Q <=> Fumarate + QH2  (cytosol)

6. citrate hydro-lyase, EC 4.2.1.3, 4.2.1.4
   Citrate <=> H2O + cis-Aconitate  (cytosol)

7. isocitrate hydro-lyase, EC 4.2.1.3
   Isocitrate <=> H2O + cis-Aconitate  (cytosol)